Solute transport > primary active transport > ABC superfamily > ABC1 family > subfamily ABCB transporter
Punica granatum, MapMan bin assignment (PLAZA 5.0)

Identifier: 24.1.3.1.1
Parent bin: Solute transport > primary active transport > ABC superfamily > ABC1 family

Genes assigned to this bin (26):
- PGR004G1321
- PGR004G2364
- PGR004G2595
- PGR031G0223
- PGR031G0786
- PGR031G3014
- PGR031G3640
- PGR042G1410
- PGR042G2552
- PGR042G3391
- PGR042G3668
- PGR044G0060
- PGR083G0283
- PGR083G2482
- PGR083G2724
- PGR102G1712
- PGR102G3090
- PGR119G0629
- PGR119G1763
- PGR142G0394
- PGR142G1384
- PGR142G2178
- PGR142G2383
- PGR142G2889
- PGR142G4159
- PGR142G4463
